NAD(+) biosynthesis in Mixta tenebrionis

Class: Cofactor biosynthesis. Proteins placed by automatic annotation (unreviewed entries).

Sub-pathway: iminoaspartate from L-aspartate (dehydrogenase route)
Step 1 of 1: aspartate dehydrogenase (EC 1.4.1.21). Genes: nadX (FKM52_13165, A0A506V7R2)
  L-aspartate + NADP(+) + H2O = oxaloacetate + NH4(+) + NADPH + H(+) [RHEA:11784]
  L-aspartate + NAD(+) + H2O = oxaloacetate + NH4(+) + NADH + H(+) [RHEA:11788]

Sub-pathway: iminoaspartate from L-aspartate (oxidase route)
Step 1 of 1: L-aspartate oxidase (EC 1.4.3.16). Genes: nadB (FKM52_10055, A0A506VA91)
  L-aspartate + O2 = iminosuccinate + H2O2 [RHEA:25876]

Sub-pathway: nicotinate D-ribonucleotide from nicotinate
Step 1 of 1: nicotinate phosphoribosyltransferase (EC 6.3.4.21). Genes: pncB (FKM52_02235, A0A506VGK6)
  5-phospho-alpha-D-ribose 1-diphosphate + nicotinate + ATP + H2O = nicotinate beta-D-ribonucleotide + ADP + phosphate + diphosphate [RHEA:36163]

Sub-pathway: quinolinate from iminoaspartate
Step 1 of 1: quinolinate synthase (EC 2.5.1.72). Genes: nadA (FKM52_20955, A0A506UXT2)
  iminosuccinate + dihydroxyacetone phosphate = quinolinate + phosphate + 2 H2O + H(+) [RHEA:25888]

Sub-pathway: nicotinate D-ribonucleotide from quinolinate
Step 1 of 1: nicotinate-nucleotide diphosphorylase (carboxylating) (EC 2.4.2.19). Genes: nadC (FKM52_04960, A0A506VEY1)
  nicotinate beta-D-ribonucleotide + CO2 + diphosphate = quinolinate + 5-phospho-alpha-D-ribose 1-diphosphate + 2 H(+) [RHEA:12733]

Sub-pathway: deamido-NAD(+) from nicotinate D-ribonucleotide
Step 1 of 1: nicotinate-nucleotide adenylyltransferase (EC 2.7.7.18). Genes: nadD (FKM52_15095, A0A506V800)
  nicotinate beta-D-ribonucleotide + ATP + H(+) = deamido-NAD(+) + diphosphate [RHEA:22860]

Sub-pathway: NAD(+) from deamido-NAD(+) (ammonia route)
Step 1 of 1: NAD(+) synthase (EC 6.3.1.5). Genes: nadE (FKM52_00805, A0A506VFU6)
  deamido-NAD(+) + NH4(+) + ATP = AMP + diphosphate + NAD(+) + H(+) [RHEA:21188]
